CRISPR-Cas system in Oceanisphaera profunda SM1222

Genome GCF_002157895.1 (Gammaproteobacteria); 13 of 46 orthologous groups present.

- Cmr4, CRISPR-Cas system type III CMR-effector complex subunit Cmr4, RAMP superfamily Cas7 group (COG1336): CBP31_RS13125 (WP_087038019.1, 221 aa)
- Csm3, CRISPR-Cas system type III CSM-effector complex subunit Csm3, RAMP superfamily Cas7 group (COG1337): CBP31_RS13135 (WP_087038023.1, 468 aa), CBP31_RS13145 (WP_087038028.1, 716 aa)
- Cas2, CRISPR/Cas system-associated endoribonuclease Cas2 (COG1343): CBP31_RS13095 (WP_087038005.1, 88 aa), CBP31_RS13105 (WP_087038010.1, 93 aa)
- Cas10, CRISPR/Cas system-associated protein Cas10, large subunit of type III CRISPR-Cas systems, contains HD superfamily nuclease domain (COG1353): CBP31_RS13120 (WP_087038016.1, 529 aa)
- Cas1, CRISPR-Cas system-associated integrase Cas1 (COG1518): CBP31_RS13100 (WP_087038007.1, 325 aa), CBP31_RS14340 (WP_087038339.1, 335 aa)
- Csa3, CRISPR-associated protein Csa3, CARF domain (COG3415): CBP31_RS06385 (WP_087035576.1, 344 aa), CBP31_RS10510 (WP_087037074.1, 344 aa)
- Cas6a, CRISPR/Cas system endoribonuclease Cas6, RAMP superfamily (COG5551): CBP31_RS13115 (WP_087038014.1, 281 aa)
- Cas3f, CRISPR-Cas type I-F system-associated endonuclease/helicase Cas3f, fused to Cas2 domain (COG5932): CBP31_RS14345 (WP_087038340.1, 1144 aa)
- Cas5f, CRISPR-Cas system type I-F effector complex subunit Cas5f/Csy2,  RAMP superfamily (COG5933): CBP31_RS14355 (WP_087038342.1, 315 aa)
- Cas6f, CRISPR-Cas system endoribonuclease Cas6f/Csy4, RAMP superfamily (COG5935): CBP31_RS14365 (WP_087038344.1, 210 aa)
- Cas7f, CRISPR-Cas system type I-F effector complex subunit Cas7f/Csy3,  RAMP superfamily (COG5936): CBP31_RS14360 (WP_087038343.1, 341 aa)
- Cas8f, CRISPR-Cas system type I-F effector complex large subunit Cas8f (COG5943): CBP31_RS14350 (WP_087038341.1, 421 aa)
- Csx10gr5, CRISPR-Cas system type II-D effector complex subunit Csx10, RAMP superfamily Cas5 group (COG5950): CBP31_RS13130 (WP_087038021.1, 519 aa)
Not found in this genome: Cas3 (COG1203), Csm5 (COG1332), Cmr1 (COG1367), Csm2 (COG1421), Cas4 (COG1468), Csx1 (COG1517), Csm4 (COG1567), Cas6 (COG1583), Cmr6 (COG1604), Cas5 (COG1688), Cmr3 (COG1769), Cas7 (COG1857), Cas3 (COG2254), Cmr5 (COG3337), Cas9 (COG3513), Cas7 (COG3649), Csm6 (COG4006), Cas4 (COG4343), Cas10d (COG5930), Cas12a (COG5931), Cas6e (COG5934), Cas8a4 (COG5937), Cas8b1 (COG5938), Cas8b2 (COG5939), Cas8b3 (COG5940), Cas8c (COG5941), Cas8e (COG5942), Cas8g1 (COG5944), Csb1gr7 (COG5945), Csb5gr5 (COG5946), Csc1gr5 (COG5947), Csc2gr7 (COG5948), Cse2gr11 (COG5949)
